One carbon pool by folate - Sanguibacter biliveldensis
KEGG pathway sbil00670
Organism: Sanguibacter biliveldensis (Prokaryotes > Bacteria > Actinomycetota > Sanguibacter)
Derived from the reference map by orthology, which does not show that the pathway is active here.
Only part of this genome's gene assignments is listed here.
Class: Metabolism > Metabolism of cofactors and vitamins

C1-unit interconversion, prokaryotes (module M00140, partly present):
Step 1: Tetrahydrofolate <=> 5,10-Methylenetetrahydrofolate. 5,10-Methylenetetrahydrofolate + Glycine + H2O <=> Tetrahydrofolate + L-Serine (R00945, EC 2.1.2.1). Catalysed by glycine hydroxymethyltransferase: SANBI_002767.
Step 2: 5,10-Methylenetetrahydrofolate <=> 5,10-Methenyltetrahydrofolate. 5,10-Methylenetetrahydrofolate + NADP+ <=> 5,10-Methenyltetrahydrofolate + NADPH (R01220, EC 1.5.1.5). Catalysed by methylenetetrahydrofolate dehydrogenase (NADP+) / methenyltetrahydrofolate cyclohydrolase: SANBI_002766.
Step 3: 5,10-Methenyltetrahydrofolate <=> 10-Formyltetrahydrofolate. 5,10-Methenyltetrahydrofolate + H2O <=> 10-Formyltetrahydrofolate + H+ (R01655, EC 3.5.4.9). Catalysed by methylenetetrahydrofolate dehydrogenase (NADP+) / methenyltetrahydrofolate cyclohydrolase: SANBI_002766.
Step 4: 10-Formyltetrahydrofolate <=> Tetrahydrofolate. Reaction R00943.

Methionine degradation (module M00035, partly present):
Step 1: L-Methionine => S-Adenosyl-L-methionine. Orthophosphate + Diphosphate + S-Adenosyl-L-methionine <=> ATP + L-Methionine + H2O (R00177, EC 2.5.1.6). Catalysed by S-adenosylmethionine synthetase: metK (SANBI_001753).
Step 2: S-Adenosyl-L-methionine => S-Adenosyl-L-homocysteine. S-Adenosyl-L-methionine + DNA cytosine <=> S-Adenosyl-L-homocysteine + 5-Methylcytosine in DNA (R04858, EC 2.1.1.37). Catalysed by DNA (cytosine-5)-methyltransferase 1: SANBI_000279.
Step 3: S-Adenosyl-L-homocysteine => L-Homocysteine. S-Adenosyl-L-homocysteine + H2O <=> Adenosine + L-Homocysteine (R00192, EC 3.13.2.1). Catalysed by adenosylhomocysteinase: ahcY (SANBI_000907), SANBI_003385.
Step 4: L-Serine + L-Homocysteine => L-Cystathionine. Reaction R01290.

Further reactions:
5-Methyltetrahydrofolate <=> Tetrahydrofolate. 5-Methyltetrahydrofolate + L-Homocysteine <=> Tetrahydrofolate + L-Methionine (R00946, EC 2.1.1.13). Catalysed by 5-methyltetrahydrofolate--homocysteine methyltransferase: metH (SANBI_001526).
Tetrahydrofolate <=> 5,10-Methylenetetrahydrofolate. [Protein]-S8-aminomethyldihydrolipoyllysine + Tetrahydrofolate <=> Dihydrolipoylprotein + 5,10-Methylenetetrahydrofolate + Ammonia (R04125, EC 2.1.2.10). Catalysed by glycine cleavage system T protein (aminomethyltransferase): gcvT (SANBI_000044).
5,10-Methylenetetrahydrofolate <=> Dihydrofolate. dUMP + 5,10-Methylenetetrahydrofolate <=> Dihydrofolate + dTMP (R02101, EC 2.1.1.45). Catalysed by thymidylate synthase: SANBI_002287.
Dihydrofolate <=> Tetrahydrofolate. Tetrahydrofolate + NAD+ <=> Dihydrofolate + NADH + H+ (R00936, EC 1.5.1.3). Catalysed by dihydrofolate reductase: SANBI_002286.
Dihydrofolate <=> Tetrahydrofolate. Tetrahydrofolate + NADP+ <=> Dihydrofolate + NADPH + H+ (R00939, EC 1.5.1.3). Catalysed by dihydrofolate reductase: SANBI_002286.
5,10-Methylenetetrahydrofolate => 5-Methyltetrahydrofolate. 5-Methyltetrahydrofolate + NAD+ <=> 5,10-Methylenetetrahydrofolate + NADH + H+ (R07168, EC 1.5.1.54). Catalysed by methylenetetrahydrofolate reductase (NADH): SANBI_000055.
5,10-Methenyltetrahydrofolate => Folinic acid. Folinic acid <=> 5,10-Methenyltetrahydrofolate + H2O (R02300, EC 2.1.2.10). Catalysed by glycine cleavage system T protein (aminomethyltransferase): gcvT.
Folinic acid => 5,10-Methenyltetrahydrofolate. ATP + Folinic acid + H+ <=> ADP + Orthophosphate + 5,10-Methenyltetrahydrofolate (R02301, EC 6.3.3.2). Catalysed by 5-formyltetrahydrofolate cyclo-ligase: SANBI_002994.
5,10-Methenyltetrahydrofolate => Tetrahydrofolate. 5'-Phosphoribosylglycinamide + 5,10-Methenyltetrahydrofolate + H2O <=> 5'-Phosphoribosyl-N-formylglycinamide + Tetrahydrofolate (R04326, EC 2.1.2.2). Catalysed by phosphoribosylglycinamide formyltransferase 1: purN (SANBI_002783).
10-Formyltetrahydrofolate => Tetrahydrofolate. 10-Formyltetrahydrofolate + H2O <=> Formate + Tetrahydrofolate (R00944, EC 3.5.1.10). Catalysed by formyltetrahydrofolate deformylase: purU (SANBI_002776).
10-Formyltetrahydrofolate <=> Tetrahydrofolate. 10-Formyltetrahydrofolate + 5'-Phosphoribosylglycinamide <=> Tetrahydrofolate + 5'-Phosphoribosyl-N-formylglycinamide (R04325, EC 2.1.2.2). Catalysed by phosphoribosylglycinamide formyltransferase 1: purN.
10-Formyltetrahydrofolate <=> Tetrahydrofolate. 10-Formyltetrahydrofolate + 1-(5'-Phosphoribosyl)-5-amino-4-imidazolecarboxamide <=> Tetrahydrofolate + 1-(5'-Phosphoribosyl)-5-formamido-4-imidazolecarboxamide (R04560, EC 2.1.2.3). Catalysed by phosphoribosylaminoimidazolecarboxamide formyltransferase / IMP cyclohydrolase: purH (SANBI_002782).
Folate => Tetrahydrofolate. Tetrahydrofolate + 2 NAD+ <=> Folate + 2 NADH + 2 H+ (R00937, EC 1.5.1.3). Catalysed by dihydrofolate reductase: SANBI_002286.
Folate => Tetrahydrofolate. Tetrahydrofolate + 2 NADP+ <=> Folate + 2 NADPH + 2 H+ (R00940, EC 1.5.1.3). Catalysed by dihydrofolate reductase: SANBI_002286.
Folate <=> Dihydrofolate. Dihydrofolate + NAD+ <=> Folate + NADH + H+ (R02235, EC 1.5.1.3). Catalysed by dihydrofolate reductase: SANBI_002286.
Folate <=> Dihydrofolate. Dihydrofolate + NADP+ <=> Folate + NADPH + H+ (R02236, EC 1.5.1.3). Catalysed by dihydrofolate reductase: SANBI_002286.

Other genes on the map:
gcvP (SANBI_000043): (GenBank) aminomethyl-transferring glycine dehydrogenase [K00281; EC 1.4.4.2]
lpdA (SANBI_001473): (GenBank) dihydrolipoyl dehydrogenase [K00382; EC 1.8.1.4]
gcvH (SANBI_000045): glycine cleavage system H protein [K02437]

Modules complete in this genome:
Glycine cleavage system (M00621)
